Organism: Hibiscus syriacus. Proteins placed by automatic annotation (unreviewed entries).

Other members. Genes: F3Y22_tig00112852pilonHSYRG00102 (A0A6A2X5J7), F3Y22_tig00112043pilonHSYRG00010 (A0A6A2X7K6), F3Y22_tig00111708pilonHSYRG00091 (A0A6A2XGG7), F3Y22_tig00112789pilonHSYRG00051 (A0A6A2XZN6), F3Y22_tig00112249pilonHSYRG00330 (A0A6A2Y7M9), F3Y22_tig00111388pilonHSYRG00017 (A0A6A2YM59), F3Y22_tig00111303pilonHSYRG00094 (A0A6A2YR09), F3Y22_tig00110879pilonHSYRG00066 (A0A6A2ZLI8), F3Y22_tig00110819pilonHSYRG00249 (A0A6A2ZLZ5), F3Y22_tig00110770pilonHSYRG00073 (A0A6A2ZTV2), F3Y22_tig00110656pilonHSYRG00042 (A0A6A2ZY54), F3Y22_tig00110597pilonHSYRG00522 (A0A6A3A2V5), F3Y22_tig00110419pilonHSYRG00075 (A0A6A3AQV7), F3Y22_tig00110294pilonHSYRG00030 (A0A6A3B4B9), F3Y22_tig00110264pilonHSYRG00054 (A0A6A3B6E2), F3Y22_tig00110280pilonHSYRG00043 (A0A6A3B7C5), F3Y22_tig00016922pilonHSYRG00003 (A0A6A3BYN1), F3Y22_tig00006230pilonHSYRG00028 (A0A6A3CC63)

Pathway: polyunsaturated fatty acid biosynthesis (lipid metabolism) in Hibiscus syriacus.
